Organism: Lysobacter concretionis Ko07 = DSM 16239. Proteins placed by automatic annotation (unreviewed entries).

Member: 3-deoxy-8-phosphooctulonate synthase (EC 2.5.1.55). Genes: kdsA (N792_05580, A0A0A0EQU9)
  D-arabinose 5-phosphate + phosphoenolpyruvate + H2O = 3-deoxy-alpha-D-manno-2-octulosonate-8-phosphate + phosphate [RHEA:14053]
Member: Kdo2-lipid IVA acyltransferase (EC 2.3.1.241). Genes: lpxL (N792_02755, A0A0A0EP01)
  an alpha-Kdo-(2->4)-alpha-Kdo-(2->6)-lipid IVA + a fatty acyl-[ACP] = an alpha-Kdo-(2->4)-alpha-Kdo-(2->6)-(acyl)-lipid IVA + holo-[ACP] [RHEA:69396]

Pathway: lipopolysaccharide biosynthesis (bacterial outer membrane biogenesis) in Lysobacter concretionis Ko07 = DSM 16239.
